Other glycan degradation - Trichomycterus rosablanca
KEGG pathway trn00511
Organism: Trichomycterus rosablanca (Eukaryotes > Animals > Fishes > Siluriformes)
Projected from a reference pathway through KEGG orthologs, so not all of it need apply to this organism.
Class: Metabolism > Glycan biosynthesis and metabolism

Genes
- neu1 (134303948): sialidase-1 [K01186; EC 3.2.1.18]
- man2c1 (134310194): alpha-mannosidase [K01191; EC 3.2.1.24]
- manba (134315076): beta-mannosidase [K01192; EC 3.2.1.25]
- gba1 (134310816): glucosylceramidase [K01201; EC 3.2.1.45]
- fuca2 (134325271): alpha-L-fucosidase [K01206; EC 3.2.1.51]
- 134332766: alpha-L-fucosidase [K01206; EC 3.2.1.51]
- engase (134300048): mannosyl-glycoprotein endo-beta-N-acetylglucosaminidase [K01227; EC 3.2.1.96]
- zgc:153169 (134314281): N4-(beta-N-acetylglucosaminyl)-L-asparaginase [K01444; EC 3.5.1.26]
- aga (134318929): N4-(beta-N-acetylglucosaminyl)-L-asparaginase [K01444; EC 3.5.1.26]
- glb1 (134326342): beta-galactosidase [K12309; EC 3.2.1.23]
- man2b1 (134304327): lysosomal alpha-mannosidase [K12311; EC 3.2.1.24]
- man2b2 (134312341): epididymis-specific alpha-mannosidase [K12312; EC 3.2.1.24]
- neu4 (134302612): sialidase-2/3/4 [K12357; EC 3.2.1.18]
- neu3.1 (134330528): sialidase-2/3/4 [K12357; EC 3.2.1.18]
- hexb (134303063): hexosaminidase [K12373; EC 3.2.1.52]
- hexa (134320562): hexosaminidase [K12373; EC 3.2.1.52]
- zgc:113333 (134300335): hexosaminidase [K14459; EC 3.2.1.52]
- hexd (134321307): hexosaminidase [K14459; EC 3.2.1.52]
- gba2 (134312414): non-lysosomal glucosylceramidase [K17108; EC 3.2.1.45]
